A KEGG organism pathway
Organism: Leptospirillum ferrooxidans (Prokaryotes > Bacteria > Nitrospirota > Leptospirillum)
Genes are placed on KEGG's reference pathway by orthology. The organism may not use every step.

## Reaction sequence 1
(1) L-Glutamate => N-Acetyl-L-glutamate. Acetyl-CoA + L-Glutamate <=> CoA + N-Acetyl-L-glutamate (R00259, EC 2.3.1.1). Catalysed by glutamate N-acetyltransferase / amino-acid N-acetyltransferase: argJ (LFE_2153); amino-acid N-acetyltransferase: LFE_1662.
(2) N-Acetyl-L-glutamate => N-Acetyl-L-glutamate 5-phosphate. ATP + N-Acetyl-L-glutamate <=> ADP + N-Acetyl-L-glutamate 5-phosphate (R02649, EC 2.7.2.8). Catalysed by acetylglutamate kinase: LFE_0317.
(3) N-Acetyl-L-glutamate 5-phosphate => N-Acetyl-L-glutamate 5-semialdehyde. N-Acetyl-L-glutamate 5-semialdehyde + Orthophosphate + NADP+ <=> N-Acetyl-L-glutamate 5-phosphate + NADPH + H+ (R03443, EC 1.2.1.38). Catalysed by N-acetyl-gamma-glutamyl-phosphate reductase: LFE_2154.
(4) N-Acetyl-L-glutamate 5-semialdehyde => N-Acetylornithine. N-Acetylornithine + 2-Oxoglutarate <=> N-Acetyl-L-glutamate 5-semialdehyde + L-Glutamate (R02283, EC 2.6.1.11). Catalysed by acetylornithine/N-succinyldiaminopimelate aminotransferase: LFE_1610, LFE_2116.
(5) N-Acetylornithine <=> L-Ornithine. N-Acetylornithine + L-Glutamate <=> L-Ornithine + N-Acetyl-L-glutamate (R02282, EC 2.3.1.35). Catalysed by glutamate N-acetyltransferase / amino-acid N-acetyltransferase: argJ.

## Reaction sequence 2
(1) Carbamoyl phosphate + L-Ornithine => L-Citrulline. Carbamoyl phosphate + L-Ornithine <=> Orthophosphate + L-Citrulline (R01398, EC 2.1.3.3). Catalysed by ornithine carbamoyltransferase: LFE_2115.
(2) L-Citrulline + L-Aspartate => N-(L-Arginino)succinate. ATP + L-Citrulline + L-Aspartate <=> AMP + Diphosphate + N-(L-Arginino)succinate (R01954, EC 6.3.4.5). Catalysed by argininosuccinate synthase: LFE_2114.
(3) N-(L-Arginino)succinate => L-Arginine + Fumarate. N-(L-Arginino)succinate <=> Fumarate + L-Arginine (R01086, EC 4.3.2.1). Catalysed by argininosuccinate lyase: LFE_2113.

## Reaction sequence 3 (genes listed for only part of it)
(1) Ammonia => L-Glutamine. ATP + L-Glutamate + Ammonia <=> ADP + Orthophosphate + L-Glutamine (R00253, EC 6.3.1.2). Catalysed by glutamine synthetase: LFE_0727.
(2) L-Glutamine => Carbamoyl phosphate. 2 ATP + L-Glutamine + HCO3- + H2O <=> 2 ADP + Orthophosphate + L-Glutamate + Carbamoyl phosphate (R00575, EC 6.3.5.5). Catalysed by carbamoyl-phosphate synthase large subunit: LFE_0721; carbamoyl-phosphate synthase small subunit: LFE_0719.
(3) Carbamoyl phosphate => L-Citrulline. Reaction R01398 (LFE_2115), as in step 1 of reaction sequence 2.
(4) L-Citrulline => N-(L-Arginino)succinate. Reaction R01954 (LFE_2114), as in step 2 of reaction sequence 2.
(5) N-(L-Arginino)succinate => L-Arginine. Reaction R01086 (LFE_2113), as in step 3 of reaction sequence 2.
(6) L-Arginine => CO2 + Ammonia. Reaction R13308. No gene is listed for this step.

## Further reactions
* L-Glutamine => Ammonia. L-Glutamine + H2O <=> L-Glutamate + Ammonia (R00256, EC 3.5.1.2, 6.3.5.5). Catalysed by carbamoyl-phosphate synthase large subunit: LFE_0721; carbamoyl-phosphate synthase small subunit: LFE_0719; phosphoribosylformylglycinamidine synthase subunit PurQ / glutaminase: LFE_0923.
* 2-Oxoglutarate => L-Glutamate. L-Aspartate + 2-Oxoglutarate <=> Oxaloacetate + L-Glutamate (R00355, EC 2.6.1.1). Catalysed by aspartate aminotransferase: LFE_1402.

This pathway is Arginine biosynthesis - Leptospirillum ferrooxidans.
KEGG pathway lfc00220
Class: Metabolism > Amino acid metabolism

## Modules complete in this genome
* Ornithine biosynthesis, glutamate => ornithine (M00028)
* Arginine biosynthesis, ornithine => arginine (M00844)
